Pyridoxal 5'-phosphate salvage in Flavobacterium xanthum

Class: Cofactor metabolism. Proteins placed by automatic annotation (unreviewed entries).

Sub-pathway: pyridoxal 5'-phosphate from pyridoxine 5'-phosphate
Step 1 of 1: pyridoxal 5'-phosphate synthase (EC 1.4.3.5). Genes: pdxH (SAMN05443669_101277, A0A1M7CZV4)
  pyridoxine 5'-phosphate + O2 = pyridoxal 5'-phosphate + H2O2 [RHEA:15149]
  pyridoxamine 5'-phosphate + O2 + H2O = pyridoxal 5'-phosphate + H2O2 + NH4(+) [RHEA:15817]
